Valine, leucine and isoleucine biosynthesis - Latilactobacillus sakei subsp. sakei
KEGG pathway lsa00290
Organism: Latilactobacillus sakei subsp. sakei (Prokaryotes > Bacteria > Bacilli > Latilactobacillus)
Projected from a reference pathway through KEGG orthologs, so not all of it need apply to this organism.
Class: Metabolism > Amino acid metabolism

[Reactions]
* Pyruvate => (S)-2-Acetolactate. (S)-2-Acetolactate + CO2 <=> 2 Pyruvate (R00226, EC 2.2.1.6). Catalysed by acetolactate synthase I/II/III large subunit: als (LCA_0982).
* 2-Oxobutanoate => (S)-2-Aceto-2-hydroxybutanoate. Pyruvate + 2-Oxobutanoate <=> (S)-2-Aceto-2-hydroxybutanoate + CO2 (R08648, EC 2.2.1.6). Catalysed by acetolactate synthase I/II/III large subunit: als.
* L-Threonine => 2-Oxobutanoate. L-Threonine <=> 2-Oxobutanoate + Ammonia (R00996, EC 4.3.1.19). Catalysed by threonine dehydratase: tdcB (LCA_0572).
